Protein modification > phosphorylation > CAMK protein kinase superfamily > SNF1-related SnRK1 kinase complex > regulatory subunit betagamma
Magnolia biondii, MapMan bin assignment (PLAZA 5.0)

Identifier: 18.4.5.1.4
Parent bin: Protein modification > phosphorylation > CAMK protein kinase superfamily > SNF1-related SnRK1 kinase complex

Genes assigned to this bin (2):
- MBI07_g07555_MAGBIO
- MBI19_g24000_MAGBIO
